(S)-allantoin degradation in Paraburkholderia xenovorans LB400

Class: Nitrogen metabolism. Proteins placed by automatic annotation (unreviewed entries).

Sub-pathway: (S)-ureidoglycolate from allantoate (aminidohydrolase route)
Step 1 of 1: allantoicase (EC 3.5.3.4). Genes: alc (Bxe_C1323, Q13FF9), alc (Bxe_B2651, Q13RE7), alc (Bxe_A0569, Q13U75), alc (Bxe_A1928, Q13Y02)
  allantoate + H2O = (S)-ureidoglycolate + urea [RHEA:11016]

Not placed at a step:
Member: ureidoglycolate lyase (EC 4.3.2.3). Genes: allA (Bxe_A0570, Q13U76), allA (Bxe_A1929, Q13Y03)
  (S)-ureidoglycolate = urea + glyoxylate [RHEA:11304]
